A KEGG organism pathway
Organism: Aegicerorhabdus qinzhovensis (Prokaryotes > Bacteria > other Gammaproteobacteria > Aegicerorhabdus)
The steps and any description are KEGG's general ones. This genome's genes are matched to them by orthology.
Only part of this genome's gene assignments is listed here.

## Reaction sequence 1 (genes listed for only part of it)
Step 1: IMP => Xanthosine 5'-phosphate. Reaction R01130.
Step 2: Xanthosine 5'-phosphate => GMP. ATP + Xanthosine 5'-phosphate + Ammonia <=> AMP + Diphosphate + GMP (R01230, EC 6.3.5.2). Catalysed by GMP synthase (glutamine-hydrolysing): guaA (WDB71_11740). Alternatively: ATP + Xanthosine 5'-phosphate + L-Glutamine + H2O <=> AMP + Diphosphate + GMP + L-Glutamate (R01231, EC 6.3.5.2). Catalysed by GMP synthase (glutamine-hydrolysing): guaA.
Step 3: GMP <=> GDP. Reaction R00332.
Step 4: GDP <=> GTP. ATP + GDP <=> ADP + GTP (R00330, EC 2.7.4.6). Catalysed by nucleoside-diphosphate kinase: ndk (WDB71_11860).

## Further reactions
* 5'-Phosphoribosyl-N-formylglycinamide => 2-(Formamido)-N1-(5'-phosphoribosyl)acetamidine. ATP + 5'-Phosphoribosyl-N-formylglycinamide + L-Glutamine + H2O <=> ADP + Orthophosphate + 2-(Formamido)-N1-(5'-phosphoribosyl)acetamidine + L-Glutamate (R04463, EC 6.3.5.3). Catalysed by phosphoribosylformylglycinamidine synthase: purL (WDB71_11695).
* 2-(Formamido)-N1-(5'-phosphoribosyl)acetamidine => Aminoimidazole ribotide. ATP + 2-(Formamido)-N1-(5'-phosphoribosyl)acetamidine <=> ADP + Orthophosphate + Aminoimidazole ribotide (R04208, EC 6.3.3.1). Catalysed by phosphoribosylformylglycinamidine cyclo-ligase: purM (WDB71_10760).
* ADP <=> ATP. ATP + NDP <=> ADP + Nucleoside triphosphate (R00331, EC 2.7.4.6). Catalysed by nucleoside-diphosphate kinase: ndk.
* Hypoxanthine => IMP. IMP + Diphosphate <=> Hypoxanthine + 5-Phospho-alpha-D-ribose 1-diphosphate (R01132, EC 2.4.2.8). Catalysed by hypoxanthine phosphoribosyltransferase: hpt (WDB71_12910).
* dADP <=> dATP. ATP + dADP <=> ADP + dATP (R01137, EC 2.7.4.6). Catalysed by nucleoside-diphosphate kinase: ndk.
* Xanthine => Xanthosine 5'-phosphate. Xanthosine 5'-phosphate + Diphosphate <=> Xanthine + 5-Phospho-alpha-D-ribose 1-diphosphate (R02142, EC 2.4.2.8). Catalysed by hypoxanthine phosphoribosyltransferase: hpt.
* ATP => AMP. ATP + H2O <=> AMP + Diphosphate (R00087, EC 3.6.1.9). Catalysed by nucleoside triphosphate diphosphatase: mazG (WDB71_03515).
* Guanine => GMP. GMP + Diphosphate <=> Guanine + 5-Phospho-alpha-D-ribose 1-diphosphate (R01229, EC 2.4.2.8). Catalysed by hypoxanthine phosphoribosyltransferase: hpt.
* dGDP <=> dGTP. ATP + dGDP <=> ADP + dGTP (R01857, EC 2.7.4.6). Catalysed by nucleoside-diphosphate kinase: ndk.
* dZDP => dZTP. dZDP + ATP <=> dZTP + ADP (R12853, EC 2.7.4.6). Catalysed by nucleoside-diphosphate kinase: ndk.
* GTP => GMP. GTP + H2O <=> GMP + Diphosphate (R00426, EC 3.6.1.9). Catalysed by nucleoside triphosphate diphosphatase: mazG.
* IDP <=> ITP. ATP + IDP <=> ADP + ITP (R00722, EC 2.7.4.6). Catalysed by nucleoside-diphosphate kinase: ndk.
* ITP => IMP. ITP + H2O <=> IMP + Diphosphate (R00720, EC 3.6.1.66, 3.6.1.8). Catalysed by nucleoside triphosphate diphosphatase: mazG.
* alpha-D-Ribose 1-phosphate <=> D-Ribose 5-phosphate (R01057, EC 5.4.2.2). Catalysed by phosphoglucomutase: pgm (WDB71_08405).
* dIDP <=> dITP. ATP + dIDP <=> ADP + dITP (R03530, EC 2.7.4.6). Catalysed by nucleoside-diphosphate kinase: ndk.

The pathway described above: Purine metabolism - Aegicerorhabdus qinzhovensis
KEGG pathway aqn00230
Class: Metabolism > Nucleotide metabolism

## Modules complete in this genome
* De novo purine biosynthesis, PRPP + glutamine => IMP (M00048)
* Adenine ribonucleotide biosynthesis, IMP => ADP,ATP (M00049)
